# Glycerophospholipid metabolism - Acidovorax facilis
KEGG pathway afac00564
Organism: Acidovorax facilis (Prokaryotes > Bacteria > Betaproteobacteria > Acidovorax)
Projected from a reference pathway through KEGG orthologs, so not all of it need apply to this organism.
Only part of this genome's gene assignments is listed here.
Class: Metabolism > Lipid metabolism

[Reactions]
* Phosphatidylserine => Phosphatidylethanolamine. Phosphatidylserine <=> Phosphatidylethanolamine + CO2 (R02055, EC 4.1.1.65). Catalysed by phosphatidylserine decarboxylase: asd (ACN9MJ_10840).
* Ethanolamine <=> Acetaldehyde. Ethanolamine <=> Acetaldehyde + Ammonia (R00749, EC 4.3.1.7). Catalysed by ethanolamine ammonia-lyase small subunit: eutC (ACN9MJ_03515).
* CDP-diacylglycerol => Phosphatidylglycerophosphate. CDP-diacylglycerol + sn-Glycerol 3-phosphate <=> CMP + Phosphatidylglycerophosphate (R01801, EC 2.7.8.5). Catalysed by CDP-diacylglycerol---glycerol-3-phosphate 3-phosphatidyltransferase: pgsA (ACN9MJ_10025).

[Modules complete in this genome]
* Phosphatidylethanolamine (PE) biosynthesis, PA => PS => PE (M00093)
